One subsystem of EMBL GEMs Sphingopyxis indica DS15, a genome-scale metabolic model of Sphingopyxis indica DS15: 20 reactions and 25 genes.
The model file names no subsystems; reactions are grouped by the subsystem or pathway that their identifiers have in BiGG, VMH, KEGG or MetaCyc, so a group may be only a fragment of its pathway.

reaction | equation | compartment | EC | gene rule | PMID
Cytochrome oxidase bd (ubiquinol-8: 2 protons) (periplasm) | 2 H+ [cytosol] + 0.5 O2 [cytosol] + Ubiquinol-8 [cytosol] -> H2O [cytosol] + Ubiquinone-8 [cytosol] + 2 H+ [periplasm] | several | - | WP_089215340.1 and WP_089215341.1 | -
Cytochrome oxidase bo3 (ubiquinol-8: 2.5 protons) | 2.5 H+ [cytosol] + 0.5 O2 [cytosol] + Ubiquinol-8 [cytosol] -> H2O [cytosol] + Ubiquinone-8 [cytosol] + 2.5 H+ [extracellular space] | several | - | WP_089214074.1 and WP_089214075.1 and WP_089214709.1 and WP_089214710.1 | -
Cytochrome oxidase bo3 (ubiquinol-8: 4 protons) (periplasm) | 4 H+ [cytosol] + 0.5 O2 [cytosol] + Ubiquinol-8 [cytosol] -> H2O [cytosol] + Ubiquinone-8 [cytosol] + 4 H+ [periplasm] | several | - | WP_089214074.1 and WP_089214075.1 and WP_089214709.1 and WP_089214710.1 | -
Dimethyl sulfoxide reductase (Demethylmenaquinol 8) | 2-Demethylmenaquinol 8 [cytosol] + Dimethyl sulfoxide [extracellular space] -> 2-Demethylmenaquinone 8 [cytosol] + Dimethyl sulfide [extracellular space] + H2O [extracellular space] | several | - | - | -
Glycerol-3-phosphate dehydrogenase (ubiquinone-8) | Glycerol 3-phosphate + Ubiquinone-8 -> Dihydroxyacetone phosphate + Ubiquinol-8 | cytosol | - | WP_089215301.1 | -
Glucose dehydrogenase (ubiquinone-8 as acceptor) (periplasm) | Ubiquinone-8 [cytosol] + D-Glucose [periplasm] + H2O [periplasm] -> Ubiquinol-8 [cytosol] + D-Gluconate [periplasm] + H+ [periplasm] | several | - | WP_089216364.1 | -
L-Lactate dehydrogenase (ubiquinone) | L-Lactate + Ubiquinone-8 -> Pyruvate + Ubiquinol-8 | cytosol | 1.1.2.3 | WP_089216354.1 | -
L-Lactate dehydrogenase (menaquinone) | L-Lactate + Menaquinone 8 -> Menaquinol 8 + Pyruvate | cytosol | 1.1.2.3 | WP_089216354.1 | -
NADH dehydrogenase (menaquinone-8 & 0 protons) | H+ + Menaquinone 8 + NADH -> Menaquinol 8 + NAD+ | cytosol | - | WP_021316557.1 | -
NADPH Quinone Reductase (Ubiquinone-8) | H+ + NADPH + Ubiquinone-8 -> NADP+ + Ubiquinol-8 | cytosol | - | WP_089215615.1 or WP_089216378.1 | -
NADPH Quinone Reductase (Menaquinone-8) | H+ + Menaquinone 8 + NADPH -> Menaquinol 8 + NADP+ | cytosol | - | WP_021316557.1 | -
NAD transhydrogenase | NAD+ + NADPH -> NADH + NADP+ | cytosol | 1.6.1.3 | WP_089214486.1 and WP_089214488.1 | -
Nitrite Reductase (NADH) | 5 H+ + 3 NADH + Nitrite -> 2 H2O + 3 NAD+ + Ammonium | cytosol | 1.7.1.4 | WP_089214284.1 and WP_089214285.1 | -
QRr | H+ + NADPH + Ubiquinone -> NADP+ + Ubiquinol | cytosol | - | WP_089216959.1 | -
Succinate dehydrogenase (irreversible) | Ubiquinone-8 + Succinate -> Fumarate + Ubiquinol-8 | cytosol | - | - | -
NAD(P) transhydrogenase | NADH [cytosol] + NADP+ [cytosol] + 2 H+ [extracellular space] -> 2 H+ [cytosol] + NAD+ [cytosol] + NADPH [cytosol] | several | 1.6.1.1 | WP_089214486.1 and WP_089214488.1 | -
NAD(P) transhydrogenase (periplasm) | NADH [cytosol] + NADP+ [cytosol] + 2 H+ [periplasm] -> 2 H+ [cytosol] + NAD+ [cytosol] + NADPH [cytosol] | several | 1.6.1.1 | WP_089214486.1 and WP_089214488.1 | -
Thioredoxin reductase (NADPH) | H+ + NADPH + Oxidized thioredoxin -> NADP+ + Reduced thioredoxin | cytosol | 1.8.1.9 | WP_058818199.1 or WP_089215136.1 or WP_089217218.1 or (WP_089215207.1 and WP_089217218.1) | -
CYO1a | 2 H+ [cytosol] + 2 Ferricytochrome c [cytosol] + Ubiquinol [cytosol] -> 2 H+ [extracellular space] + 2 Ferrocytochrome c C42H53FeN8O6S2 [cytosol] + Ubiquinone [cytosol] | several | - | - | -
CYO1b | 0.5 O2 + 2 Ferrocytochrome c C42H53FeN8O6S2 -> H2O + 2 Ferricytochrome c | cytosol | - | WP_089214325.1 and WP_089214326.1 and WP_089214328.1 and WP_089214329.1 | -

Subsystem: Oxidative Phosphorylation